MapMan bin: Secondary metabolism > phenolics > p-coumaroyl-CoA biosynthesis > cinnamate 4-hydroxylase (C4H)
Species: Triticum aestivum
Database: MapMan bin assignment (PLAZA 5.0)
Identifier: 9.2.1.2
Parent bin: Secondary metabolism > phenolics > p-coumaroyl-CoA biosynthesis

Genes assigned to this bin (9):
LOC123053304 LOC123060617 LOC123062435 LOC123069147 LOC123071222 LOC123077675 LOC123079573 LOC123089637 LOC123108467
